EMBL GEMs Jiangella gansuensis DSM 44835: Central Metabolism
Organism: Jiangella gansuensis DSM 44835
5 reactions and 7 genes.
The model file names no subsystems; reactions are grouped by the subsystem or pathway that their identifiers have in BiGG, VMH, KEGG or MetaCyc, so a group may be only a fragment of its pathway.

- Menaquinone 8 [cytosol] + Succinate [cytosol] + 2 H+ [periplasm] => Fumarate [cytosol] + 2 H+ [cytosol] + Menaquinol 8 [cytosol]. Fumarate reductase / succinate dehydrogenase (irreversible) (periplasmic, membrane potential dissipating), no gene assigned.
- H+ + NADPH + Succinic semialdehyde <=> Gamma-hydroxybutyrate + NADP+ in the cytosol. Gamma-hydroxybutyrate dehydrogenase (NADPH) (EC 1.1.1.-, 1.1.1.), encoded by WP_026875398.1.
- Butanoyl-CoA <=> Isobutyryl-CoA in the cytosol. Isobutyryl-CoA mutase (EC 5.4.99.13), encoded by WP_026874814.1 and WP_035812873.1.
- Myo-Inositol + NAD+ => H+ + NADH + 2-Inosose in the cytosol. Inositol 2-dehydrogenase (EC 1.1.1.18), encoded by WP_026876246.1 or WP_026876517.1 or WP_026876782.1.
- ATP + Phosphate + Pyruvate => AMP + H+ + Phosphoenolpyruvate + Diphosphate in the cytosol. Pyruvate,phosphate dikinase. (EC 2.7.9.1), encoded by WP_026876682.1.